Pathway: Nitrogen metabolism - Erigeron canadensis (horseweed)
KEGG pathway ecad00910
Organism: Erigeron canadensis (horseweed) (Eukaryotes > Plants > Eudicots > Daisy family)
Derived from the reference map by orthology, which does not show that the pathway is active here.
Class: Metabolism > Energy metabolism

## Assimilatory nitrate reduction, nitrate => ammonia (module M00531, complete in this genome)
Step 1: Nitrate => Nitrite. Nitrite + NAD+ + H2O <=> Nitrate + NADH + H+ (R00794, EC 1.7.1.1, 1.7.1.2). Catalysed by nitrate reductase (NAD(P)H): 122588863. Alternatively: Nitrite + NADP+ + H2O <=> Nitrate + NADPH + H+ (R00796, EC 1.7.1.2, 1.7.1.3). Catalysed by nitrate reductase (NAD(P)H): 122588863.
Step 2: Nitrite => Ammonia. Ammonia + 2 H2O + 6 Oxidized ferredoxin <=> Nitrite + 6 Reduced ferredoxin + 6 H+ (R00790, EC 1.7.7.1). Catalysed by ferredoxin-nitrite reductase: 122590932.

## Further reactions
- Ammonia => L-Glutamine. ATP + L-Glutamate + Ammonia <=> ADP + Orthophosphate + L-Glutamine (R00253, EC 6.3.1.2). Catalysed by glutamine synthetase: 122587039, 122595675, 122602545, 122603174, 122610023.
- L-Glutamine => L-Glutamate. 2 L-Glutamate + 2 Oxidized ferredoxin <=> L-Glutamine + 2-Oxoglutarate + 2 Reduced ferredoxin + 2 H+ (R00021, EC 1.4.7.1). Catalysed by glutamate synthase (ferredoxin): 122581218.
- L-Glutamate <=> Ammonia. L-Glutamate + NAD+ + H2O <=> 2-Oxoglutarate + Ammonia + NADH + H+ (R00243, EC 1.4.1.3). Catalysed by glutamate dehydrogenase (NAD(P)+): 122584765, 122585055, 122602850.
- L-Glutamate <=> Ammonia. L-Glutamate + NADP+ + H2O <=> 2-Oxoglutarate + Ammonia + NADPH + H+ (R00248, EC 1.4.1.3, 1.4.1.4). Catalysed by glutamate dehydrogenase (NAD(P)+): 122584765, 122585055, 122602850; glutamate dehydrogenase (NADP+): 122587334.
- L-Glutamine => L-Glutamate. 2 L-Glutamate + NAD+ <=> L-Glutamine + 2-Oxoglutarate + NADH + H+ (R00093, EC 1.4.1.14). Catalysed by glutamate synthase (NADH): 122586618.
- CO2 => HCO3-. HCO3- + H+ <=> CO2 + H2O (R10092, EC 4.2.1.1). Catalysed by carbonic anhydrase: 122578103, 122587607, 122589861, 122595153, 122599577, 122610106; carbonic anhydrase: 122582224, 122582514, 122582515, 122582559, 122582911, 122592032, 122592879.
- HCO3- + Cyanate => Carbamate. Cyanate + H+ + HCO3- <=> CO2 + Carbamate (R03546, EC 4.2.1.104). Catalysed by cyanate lyase: 122581656.
- Formamide => Ammonia + Formate. Formamide + H2O <=> Formate + Ammonia (R00524, EC 3.5.1.49). Catalysed by formamidase: 122605158.

## Other genes on the map
- 122580911: high-affinity nitrate transporter 2.1-like [K02575]
- 122580913: high affinity nitrate transporter 2.6-like [K02575]
- 122583562: high affinity nitrate transporter 2.3-like [K02575]
- 122585224: high affinity nitrate transporter 2.4-like [K02575]
- 122596774: high affinity nitrate transporter 2.5 [K02575]
- 122605312: high affinity nitrate transporter 2.7 [K02575]

## Modules complete in this genome
- Assimilatory nitrate reduction, nitrate => ammonia (M00531)
